Pathway: Primary bile acid biosynthesis - Nestor notabilis (Kea)
KEGG pathway nnt00120
Organism: Nestor notabilis (Kea) (Eukaryotes > Animals > Birds > Psittaciformes)
Genes are placed on KEGG's reference pathway by orthology. The organism may not use every step.
Class: Metabolism > Lipid metabolism

Bile acids are steroid carboxylic acids derived from cholesterol in vertebrates. The primary bile acids, cholic acid and chenodeoxycholic acid, are synthesized in the liver and conjugated with taurine or glycine before secretion via bile into the intestine. The conversion from cholesterol to cholic and chenodeoxycholic acids involves four steps: 1) the initiation of synthesis by 7alpha-hydroxylation of sterol precursors, 2) further modifications to the ring structures, 3) side-chain oxidation and shortening (cleavage) by three carbons, and 4) conjugation of the bile acid with taurine or glycine.

[beta-Oxidation, peroxisome, tri/dihydroxycholestanoyl-CoA => choloyl/chenodeoxycholoyl-CoA (module M00862, complete in this genome)]
1) (25S)-3alpha,7alpha,12alpha-Trihydroxy-5beta-cholestan-26-oyl-CoA => (24E)-3alpha,7alpha,12alpha-Trihydroxy-5beta-cholest-24-enoyl-CoA. (25S)-3alpha,7alpha,12alpha-Trihydroxy-5beta-cholestan-26-oyl-CoA + Acceptor <=> (24E)-3alpha,7alpha,12alpha-Trihydroxy-5beta-cholest-24-enoyl-CoA + Reduced acceptor (R08735, EC 1.17.99.3). Catalysed by 3alpha,7alpha,12alpha-trihydroxy-5beta-cholestanoyl-CoA 24-hydroxylase: ACOX2 (104403304).
2) (24E)-3alpha,7alpha,12alpha-Trihydroxy-5beta-cholest-24-enoyl-CoA => (24R,25R)-3alpha,7alpha,12alpha,24-Tetrahydroxy-5beta-cholestanoyl-CoA. (24R,25R)-3alpha,7alpha,12alpha,24-Tetrahydroxy-5beta-cholestanoyl-CoA <=> (24E)-3alpha,7alpha,12alpha-Trihydroxy-5beta-cholest-24-enoyl-CoA + H2O (R04813, EC 4.2.1.107). Catalysed by (3R)-3-hydroxyacyl-CoA dehydrogenase / 3a,7a,12a-trihydroxy-5b-cholest-24-enoyl-CoA hydratase / enoyl-CoA hydratase 2: HSD17B4 (104407165).
3) (24R,25R)-3alpha,7alpha,12alpha,24-Tetrahydroxy-5beta-cholestanoyl-CoA => 3alpha,7alpha,12alpha-Trihydroxy-5beta-24-oxocholestanoyl-CoA. (24R,25R)-3alpha,7alpha,12alpha,24-Tetrahydroxy-5beta-cholestanoyl-CoA + NAD+ <=> 3alpha,7alpha,12alpha-Trihydroxy-5beta-24-oxocholestanoyl-CoA + NADH + H+ (R04812, EC 1.1.1.-). Catalysed by (3R)-3-hydroxyacyl-CoA dehydrogenase / 3a,7a,12a-trihydroxy-5b-cholest-24-enoyl-CoA hydratase / enoyl-CoA hydratase 2: HSD17B4.
4) 3alpha,7alpha,12alpha-Trihydroxy-5beta-24-oxocholestanoyl-CoA => Choloyl-CoA. Propanoyl-CoA + Choloyl-CoA <=> CoA + 3alpha,7alpha,12alpha-Trihydroxy-5beta-24-oxocholestanoyl-CoA (R03719, EC 2.3.1.176). Catalysed by sterol carrier protein 2: 104409378.
5) New starting compound: (25S)-3alpha,7alpha-Dihydroxy-5beta-cholestanoyl-CoA => (24E)-3alpha,7alpha-Dihydroxy-5beta-cholest-24-enoyl-CoA. (25S)-3alpha,7alpha-Dihydroxy-5beta-cholestanoyl-CoA + Acceptor <=> (24E)-3alpha,7alpha-Dihydroxy-5beta-cholest-24-enoyl-CoA + Reduced acceptor (R08740, EC 1.17.99.3). Catalysed by 3alpha,7alpha,12alpha-trihydroxy-5beta-cholestanoyl-CoA 24-hydroxylase: ACOX2.
6) (24E)-3alpha,7alpha-Dihydroxy-5beta-cholest-24-enoyl-CoA => (24R,25R)-3alpha,7alpha,24-Trihydroxy-5beta-cholestanoyl-CoA. (24E)-3alpha,7alpha-Dihydroxy-5beta-cholest-24-enoyl-CoA + H2O <=> (24R,25R)-3alpha,7alpha,24-Trihydroxy-5beta-cholestanoyl-CoA (R04809, EC 4.2.1.107). Catalysed by (3R)-3-hydroxyacyl-CoA dehydrogenase / 3a,7a,12a-trihydroxy-5b-cholest-24-enoyl-CoA hydratase / enoyl-CoA hydratase 2: HSD17B4.
7) (24R,25R)-3alpha,7alpha,24-Trihydroxy-5beta-cholestanoyl-CoA => 3alpha,7alpha-Dihydroxy-5beta-24-oxocholestanoyl-CoA. (24R,25R)-3alpha,7alpha,24-Trihydroxy-5beta-cholestanoyl-CoA + NAD+ <=> 3alpha,7alpha-Dihydroxy-5beta-24-oxocholestanoyl-CoA + NADH + H+ (R04810, EC 1.1.1.-). Catalysed by (3R)-3-hydroxyacyl-CoA dehydrogenase / 3a,7a,12a-trihydroxy-5b-cholest-24-enoyl-CoA hydratase / enoyl-CoA hydratase 2: HSD17B4.
8) 3alpha,7alpha-Dihydroxy-5beta-24-oxocholestanoyl-CoA => Chenodeoxycholoyl-CoA. Propanoyl-CoA + Chenodeoxycholoyl-CoA <=> CoA + 3alpha,7alpha-Dihydroxy-5beta-24-oxocholestanoyl-CoA (R04811, EC 2.3.1.176). Catalysed by sterol carrier protein 2: 104409378.

[Bile acid biosynthesis, cholesterol => cholate/chenodeoxycholate (module M00104, partly present)]
1) Cholesterol => 7alpha-Hydroxycholesterol. Cholesterol + Oxygen + [Reduced NADPH---hemoprotein reductase] <=> 7alpha-Hydroxycholesterol + [Oxidized NADPH---hemoprotein reductase] + H2O (R01463, EC 1.14.14.23). Catalysed by cholesterol 7alpha-monooxygenase: 104403686.
2) 7alpha-Hydroxycholesterol => 7alpha-Hydroxycholest-4-en-3-one. 7alpha-Hydroxycholesterol + NAD+ <=> 7alpha-Hydroxycholest-4-en-3-one + NADH + H+ (R04263, EC 1.1.1.181). Catalysed by cholest-5-ene-3beta,7alpha-diol 3beta-dehydrogenase: HSD3B7 (104413373).
3) 7alpha-Hydroxycholest-4-en-3-one => 4-Cholesten-7alpha,12alpha-diol-3-one. 7alpha-Hydroxycholest-4-en-3-one + [Reduced NADPH---hemoprotein reductase] + Oxygen <=> 4-Cholesten-7alpha,12alpha-diol-3-one + [Oxidized NADPH---hemoprotein reductase] + H2O (R04826, EC 1.14.14.139). Catalysed by sterol 12-alpha-hydroxylase: 104401579.
4) 4-Cholesten-7alpha,12alpha-diol-3-one => 7alpha,12alpha-Dihydroxy-5beta-cholestan-3-one. 7alpha,12alpha-Dihydroxy-5beta-cholestan-3-one + NADP+ <=> 4-Cholesten-7alpha,12alpha-diol-3-one + NADPH + H+ (R04823, EC 1.3.1.3). Catalysed by 3-oxo-5-beta-steroid 4-dehydrogenase: AKR1D1 (104406352).
5) 7alpha,12alpha-Dihydroxy-5beta-cholestan-3-one => 3alpha,7alpha,12alpha-Trihydroxy-5beta-cholestane. Reaction R04824 or R04825. No gene is listed for this step.
6) 3alpha,7alpha,12alpha-Trihydroxy-5beta-cholestane => 3alpha,7alpha,12alpha,26-Tetrahydroxy-5beta-cholestane. 3alpha,7alpha,12alpha-Trihydroxy-5beta-cholestane + Oxygen + 2 H+ + 2 Reduced adrenal ferredoxin <=> 3alpha,7alpha,12alpha,26-Tetrahydroxy-5beta-cholestane + H2O + 2 Oxidized adrenal ferredoxin (R04807, EC 1.14.15.15). Catalysed by cholestanetriol 26-monooxygenase: 104404639.
7) 3alpha,7alpha,12alpha,26-Tetrahydroxy-5beta-cholestane <=> 3alpha,7alpha,12alpha-Trihydroxy-5beta-cholestan-26-al (R08759, EC 1.14.15.15). Catalysed by cholestanetriol 26-monooxygenase: 104404639.
8) 3alpha,7alpha,12alpha-Trihydroxy-5beta-cholestan-26-al => 3alpha,7alpha,12alpha-Trihydroxy-5beta-cholestanoate. 3alpha,7alpha,12alpha-Trihydroxy-5beta-cholestan-26-al + Oxygen + 2 H+ + 2 Reduced adrenal ferredoxin <=> 3alpha,7alpha,12alpha-Trihydroxy-5beta-cholestanoate + H2O + 2 Oxidized adrenal ferredoxin (R08761, EC 1.14.15.15). Catalysed by cholestanetriol 26-monooxygenase: 104404639.
9) 3alpha,7alpha,12alpha-Trihydroxy-5beta-cholestanoate => (25R)-3alpha,7alpha,12alpha-Trihydroxy-5beta-cholestan-26-oyl-CoA. Reaction R08733. No gene is listed for this step.
10) (25R)-3alpha,7alpha,12alpha-Trihydroxy-5beta-cholestan-26-oyl-CoA <=> (25S)-3alpha,7alpha,12alpha-Trihydroxy-5beta-cholestan-26-oyl-CoA (R08734, EC 5.1.99.4). Catalysed by alpha-methylacyl-CoA racemase: AMACR (104412060).
11) (25S)-3alpha,7alpha,12alpha-Trihydroxy-5beta-cholestan-26-oyl-CoA => (24E)-3alpha,7alpha,12alpha-Trihydroxy-5beta-cholest-24-enoyl-CoA. Reaction R08735 (ACOX2), as in step 1 of module M00862.
12) (24E)-3alpha,7alpha,12alpha-Trihydroxy-5beta-cholest-24-enoyl-CoA => (24R,25R)-3alpha,7alpha,12alpha,24-Tetrahydroxy-5beta-cholestanoyl-CoA. Reaction R04813 (HSD17B4), as in step 2 of module M00862.
13) (24R,25R)-3alpha,7alpha,12alpha,24-Tetrahydroxy-5beta-cholestanoyl-CoA => 3alpha,7alpha,12alpha-Trihydroxy-5beta-24-oxocholestanoyl-CoA. Reaction R04812 (HSD17B4), as in step 3 of module M00862.
14) 3alpha,7alpha,12alpha-Trihydroxy-5beta-24-oxocholestanoyl-CoA => Choloyl-CoA. Reaction R03719 (104409378), as in step 4 of module M00862.
15) Choloyl-CoA => Cholic acid. Choloyl-CoA + H2O <=> Cholic acid + CoA (R07296, EC 3.1.2.27). Catalysed by bile acid-CoA:amino acid N-acyltransferase: 104406607.
16) From the product of step 2: 7alpha-Hydroxycholest-4-en-3-one => 7alpha-Hydroxy-5beta-cholestan-3-one. 7alpha-Hydroxy-5beta-cholestan-3-one + NADP+ <=> 7alpha-Hydroxycholest-4-en-3-one + NADPH + H+ (R04817, EC 1.3.1.3). Catalysed by 3-oxo-5-beta-steroid 4-dehydrogenase: AKR1D1.
17) 7alpha-Hydroxy-5beta-cholestan-3-one => 3alpha,7alpha-Dihydroxy-5beta-cholestane. Reaction R04818 or R04819. No gene is listed for this step.
18) 3alpha,7alpha-Dihydroxy-5beta-cholestane => 3alpha,7alpha,26-Trihydroxy-5beta-cholestane. 3alpha,7alpha-Dihydroxy-5beta-cholestane + Oxygen + 2 H+ + 2 Reduced adrenal ferredoxin <=> 3alpha,7alpha,26-Trihydroxy-5beta-cholestane + H2O + 2 Oxidized adrenal ferredoxin (R04806, EC 1.14.15.15). Catalysed by cholestanetriol 26-monooxygenase: 104404639.
19) 3alpha,7alpha,26-Trihydroxy-5beta-cholestane <=> 3alpha,7alpha-Dihydroxy-5beta-cholestan-26-al (R08758, EC 1.14.15.15). Catalysed by cholestanetriol 26-monooxygenase: 104404639.
20) 3alpha,7alpha-Dihydroxy-5beta-cholestan-26-al => 3alpha,7alpha-Dihydroxy-5beta-cholestanate. 3alpha,7alpha-Dihydroxy-5beta-cholestan-26-al + Oxygen + 2 H+ + 2 Reduced adrenal ferredoxin <=> 3alpha,7alpha-Dihydroxy-5beta-cholestanate + H2O + 2 Oxidized adrenal ferredoxin (R08760, EC 1.14.15.15). Catalysed by cholestanetriol 26-monooxygenase: 104404639.
21) 3alpha,7alpha-Dihydroxy-5beta-cholestanate => (25R)-3alpha,7alpha-Dihydroxy-5beta-cholestanoyl-CoA. Reaction R08738. No gene is listed for this step.
22) (25R)-3alpha,7alpha-Dihydroxy-5beta-cholestanoyl-CoA <=> (25S)-3alpha,7alpha-Dihydroxy-5beta-cholestanoyl-CoA (R08739, EC 5.1.99.4). Catalysed by alpha-methylacyl-CoA racemase: AMACR.
23) (25S)-3alpha,7alpha-Dihydroxy-5beta-cholestanoyl-CoA => (24E)-3alpha,7alpha-Dihydroxy-5beta-cholest-24-enoyl-CoA. Reaction R08740 (ACOX2), as in step 5 of module M00862.
24) (24E)-3alpha,7alpha-Dihydroxy-5beta-cholest-24-enoyl-CoA => (24R,25R)-3alpha,7alpha,24-Trihydroxy-5beta-cholestanoyl-CoA. Reaction R04809 (HSD17B4), as in step 6 of module M00862.
25) (24R,25R)-3alpha,7alpha,24-Trihydroxy-5beta-cholestanoyl-CoA => 3alpha,7alpha-Dihydroxy-5beta-24-oxocholestanoyl-CoA. Reaction R04810 (HSD17B4), as in step 7 of module M00862.
26) 3alpha,7alpha-Dihydroxy-5beta-24-oxocholestanoyl-CoA => Chenodeoxycholoyl-CoA. Reaction R04811 (104409378), as in step 8 of module M00862.
27) Chenodeoxycholoyl-CoA => Chenodeoxycholate. Chenodeoxycholate + CoA <=> Chenodeoxycholoyl-CoA + H2O (R03974, EC 3.1.2.27). Catalysed by bile acid-CoA:amino acid N-acyltransferase: 104406607.

[Conjugated bile acid biosynthesis, cholate => taurocholate/glycocholate (module M00106, partly present)]
1) Cholic acid => Choloyl-CoA. Reaction R02794. No gene is listed for this step.
2) Choloyl-CoA => Taurocholate. Choloyl-CoA + Taurine <=> CoA + Taurocholate (R03720, EC 2.3.1.65). Catalysed by bile acid-CoA:amino acid N-acyltransferase: 104406607.
3) From the product of step 1: Choloyl-CoA => Glycocholate. Choloyl-CoA + Glycine <=> CoA + Glycocholate (R03718, EC 2.3.1.65). Catalysed by bile acid-CoA:amino acid N-acyltransferase: 104406607.

[Further reactions]
* Cholesterol => Cerebrosterol. Cholesterol + [Reduced NADPH---hemoprotein reductase] + Oxygen <=> Cerebrosterol + [Oxidized NADPH---hemoprotein reductase] + H2O (R07207, EC 1.14.14.25). Catalysed by cholesterol 24-hydroxylase: 104400520.
* Cerebrosterol => (24S)-Cholest-5-ene-3beta,7alpha,24-triol. Cerebrosterol + [Reduced NADPH---hemoprotein reductase] + Oxygen <=> (24S)-Cholest-5-ene-3beta,7alpha,24-triol + [Oxidized NADPH---hemoprotein reductase] + H2O (R07208, EC 1.14.14.26). Catalysed by 24-hydroxycholesterol 7alpha-hydroxylase: 104401819.
* (24S)-Cholest-5-ene-3beta,7alpha,24-triol => 7alpha,24-Dihydroxy-4-cholesten-3-one. (24S)-Cholest-5-ene-3beta,7alpha,24-triol + NAD+ <=> 7alpha,24-Dihydroxy-4-cholesten-3-one + NADH + H+ (R08721, EC 1.1.1.181). Catalysed by cholest-5-ene-3beta,7alpha-diol 3beta-dehydrogenase: HSD3B7.
* Cholesterol => 25-Hydroxycholesterol. Cholesterol + Reduced acceptor + Oxygen <=> 25-Hydroxycholesterol + Acceptor + H2O (R07218, EC 1.14.99.38). Catalysed by cholesterol 25-hydroxylase: CH25H (104400584).
* 25-Hydroxycholesterol => Cholest-5-ene-3beta,7alpha,25-triol. 25-Hydroxycholesterol + [Reduced NADPH---hemoprotein reductase] + Oxygen <=> Cholest-5-ene-3beta,7alpha,25-triol + [Oxidized NADPH---hemoprotein reductase] + H2O (R07209, EC 1.14.14.29). Catalysed by 25/26-hydroxycholesterol 7alpha-hydroxylase: 104401139.
* Cholest-5-ene-3beta,7alpha,25-triol => 7alpha,25-Dihydroxy-4-cholesten-3-one. Cholest-5-ene-3beta,7alpha,25-triol + NAD+ <=> 7alpha,25-Dihydroxy-4-cholesten-3-one + NADH + H+ (R08723, EC 1.1.1.181). Catalysed by cholest-5-ene-3beta,7alpha-diol 3beta-dehydrogenase: HSD3B7.
* Cholesterol => Cholest-5-ene-3beta,26-diol. Cholesterol + Oxygen + 2 H+ + 2 Reduced adrenal ferredoxin <=> Cholest-5-ene-3beta,26-diol + H2O + 2 Oxidized adrenal ferredoxin (R08505, EC 1.14.15.15). Catalysed by cholestanetriol 26-monooxygenase: 104404639.
* Cholest-5-ene-3beta,26-diol => 7alpha,27-Dihydroxycholesterol. Cholest-5-ene-3beta,26-diol + [Reduced NADPH---hemoprotein reductase] + Oxygen <=> 7alpha,27-Dihydroxycholesterol + [Oxidized NADPH---hemoprotein reductase] + H2O (R07372, EC 1.14.14.23, 1.14.14.29). Catalysed by cholesterol 7alpha-monooxygenase: 104403686; 25/26-hydroxycholesterol 7alpha-hydroxylase: 104401139.
* 7alpha,27-Dihydroxycholesterol => 7alpha,26-Dihydroxy-4-cholesten-3-one. 7alpha,27-Dihydroxycholesterol + NAD+ <=> 7alpha,26-Dihydroxy-4-cholesten-3-one + NADH + H+ (R08724, EC 1.1.1.181). Catalysed by cholest-5-ene-3beta,7alpha-diol 3beta-dehydrogenase: HSD3B7.
* 3beta-Hydroxy-5-cholestenoate => 3beta,7alpha-Dihydroxy-5-cholestenoate. 3beta-Hydroxy-5-cholestenoate + Oxygen + NADPH + H+ <=> 3beta,7alpha-Dihydroxy-5-cholestenoate + NADP+ + H2O (R08727, EC 1.14.14.29). Catalysed by 25/26-hydroxycholesterol 7alpha-hydroxylase: 104401139.
* 3beta,7alpha-Dihydroxy-5-cholestenoate => 7alpha-Hydroxy-3-oxo-4-cholestenoate. 3beta,7alpha-Dihydroxy-5-cholestenoate + NAD+ <=> 7alpha-Hydroxy-3-oxo-4-cholestenoate + NADH + H+ (R08728, EC 1.1.1.181). Catalysed by cholest-5-ene-3beta,7alpha-diol 3beta-dehydrogenase: HSD3B7.
* 3alpha,7alpha-Dihydroxy-5beta-cholestane => 3alpha,7alpha,12alpha-Trihydroxy-5beta-cholestane. 3alpha,7alpha-Dihydroxy-5beta-cholestane + [Reduced NADPH---hemoprotein reductase] + Oxygen <=> 3alpha,7alpha,12alpha-Trihydroxy-5beta-cholestane + [Oxidized NADPH---hemoprotein reductase] + H2O (R07204, EC 1.14.14.139). Catalysed by sterol 12-alpha-hydroxylase: 104401579.
* Glycine + Chenodeoxycholoyl-CoA => Glycochenodeoxycholate. Chenodeoxycholoyl-CoA + Glycine <=> Glycochenodeoxycholate + CoA (R08744, EC 2.3.1.65). Catalysed by bile acid-CoA:amino acid N-acyltransferase: 104406607.
* Taurine + Chenodeoxycholoyl-CoA => Taurochenodeoxycholate. Chenodeoxycholoyl-CoA + Taurine <=> Taurochenodeoxycholate + CoA (R08745, EC 2.3.1.65). Catalysed by bile acid-CoA:amino acid N-acyltransferase: 104406607.

[Compounds on the reference map, across all species]
Glycine; Cholesterol; Taurine; Cholic acid; 3alpha,7alpha,12alpha-Trihydroxy-5beta-cholestan-26-al; Choloyl-CoA; Glycocholate; Chenodeoxycholate; 7alpha-Hydroxycholesterol; 3alpha,7alpha-Dihydroxy-5beta-cholestanate; 3alpha,7alpha,12alpha-Trihydroxy-5beta-cholestanoate; Taurocholate; Chenodeoxycholoyl-CoA; 3alpha,7alpha,26-Trihydroxy-5beta-cholestane; 3alpha,7alpha-Dihydroxy-5beta-cholestan-26-al; 3alpha,7alpha,12alpha,26-Tetrahydroxy-5beta-cholestane; (24E)-3alpha,7alpha-Dihydroxy-5beta-cholest-24-enoyl-CoA; (24R,25R)-3alpha,7alpha,24-Trihydroxy-5beta-cholestanoyl-CoA; 3alpha,7alpha-Dihydroxy-5beta-24-oxocholestanoyl-CoA; 7alpha-Hydroxy-5beta-cholestan-3-one; 3alpha,7alpha-Dihydroxy-5beta-cholestane; 7alpha,12alpha-Dihydroxy-5beta-cholestan-3-one; 3alpha,7alpha,12alpha-Trihydroxy-5beta-cholestane; 7alpha-Hydroxycholest-4-en-3-one; (24E)-3alpha,7alpha,12alpha-Trihydroxy-5beta-cholest-24-enoyl-CoA; Taurochenodeoxycholate; Glycochenodeoxycholate; 3alpha,7alpha,12alpha-Trihydroxy-5beta-24-oxocholestanoyl-CoA; 5beta-Cyprinolsulfate; 7alpha,27-Dihydroxycholesterol; Cerebrosterol; (24S)-Cholest-5-ene-3beta,7alpha,24-triol; 25-Hydroxycholesterol; Cholest-5-ene-3beta,7alpha,25-triol; Cholest-5-ene-3beta,26-diol; (25R)-3alpha,7alpha,12alpha-Trihydroxy-5beta-cholestan-26-oyl-CoA; (24R,25R)-3alpha,7alpha,12alpha,24-Tetrahydroxy-5beta-cholestanoyl-CoA; 7alpha,24-Dihydroxy-4-cholesten-3-one; 7alpha,25-Dihydroxy-4-cholesten-3-one; 3beta-Hydroxy-5-cholestenoate; 3beta,7alpha-Dihydroxy-5-cholestenoate; 7alpha,26-Dihydroxy-4-cholesten-3-one; 7alpha-Hydroxy-3-oxo-4-cholestenoate; 4-Cholesten-7alpha,12alpha-diol-3-one; (25S)-3alpha,7alpha,12alpha-Trihydroxy-5beta-cholestan-26-oyl-CoA; (25R)-3alpha,7alpha-Dihydroxy-5beta-cholestanoyl-CoA; (25S)-3alpha,7alpha-Dihydroxy-5beta-cholestanoyl-CoA

[Modules complete in this genome]
* beta-Oxidation, peroxisome, tri/dihydroxycholestanoyl-CoA => choloyl/chenodeoxycholoyl-CoA (M00862)

[Related pathways]
* Steroid biosynthesis
